Organism: Rattus norvegicus

Receptors in cell-cell communication lists:
Gria1 (Glutamate receptor 1): listed by ConnectomeDB2025; inferred from the human pair; PMID 34408636
Gria2 (Glutamate receptor 2): listed by ConnectomeDB2025; inferred from the human pair; PMID 34408636
Gria3 (Glutamate receptor 3): listed by ConnectomeDB2025; inferred from the human pair; PMID 34408636
Gria4 (Glutamate receptor 4): listed by ConnectomeDB2025; inferred from the human pair; PMID 34408636

Ligand: Prrt1
Protein name: Proline-rich transmembrane protein 1